Target: Eif1ad
Organism: Mus musculus (translated from human by orthology)
Identifier: Q3THJ3
Protein name: Probable RNA-binding protein EIF1AD

Regulation collected from pathway and interaction resources:
Binding partners, no direction known: Bend7 [HuRI, IntAct; PMID 25416956, 32296183]; Sdcbp [HuRI, IntAct; PMID 25416956, 32296183]; Sdcbp2 [HuRI, IntAct; PMID 21516116, 25416956, 32296183]; Stat1 [HPRD, IntAct, SPIKE; PMID 16189514, 25416956]; Stx11 [HuRI, IntAct; PMID 25416956, 32296183]; Zbtb8a [HuRI, IntAct; PMID 25416956, 32296183]